Bradi1g26720 targets
Brachypodium distachyon, PlantRegMap

Method: promoter motif matches that lie in conserved elements or pass the FunTFBS conservation filter

Targets with a functional binding site (FunTFBS) (5):
Bradi1g64280, Bradi3g45582, Bradi1g03056, Bradi1g13240, Bradi2g61714

Targets with a motif in a conserved element (23):
Bradi1g08210, Bradi1g09513, Bradi1g09520, Bradi1g55730, Bradi2g02426, Bradi2g08287, Bradi2g49240, Bradi2g53267, Bradi2g54391, Bradi2g55297, Bradi2g55320, Bradi2g57190, Bradi3g10605, Bradi3g49100, Bradi3g56160, Bradi4g11367, Bradi4g25990, Bradi4g44190, Bradi5g01880, Bradi5g15700, Bradi5g20230, Bradi5g23280, Bradi5g26800
